Target: A0A8I6A5D0
Organism: Rattus norvegicus (translated from human by orthology)
Evidence: text mining, prediction, high-throughput screens or automatic expansion of pathway diagrams; not curated as such by hand
Identifier: A0A8I6A5D0

Text-mined or predicted regulation:
1. E2f4 regulates transcription of A0A8I6A5D0 [HTRIdb, PAZAR, DoRothEA confidence D; PMID 17531812]
2. Transcription factors without a cited paper, each regulates transcription of A0A8I6A5D0: A0A8I5ZMQ8 [ENCODE-proximal]; Tfap2c [PAZAR, DoRothEA confidence D]